One subsystem of AGORA2 Clostridium sphenoides JCM 1415, a genome-scale metabolic model of Clostridium sphenoides JCM 1415, version 2.01: 11 reactions and 13 genes.

reaction | equation | compartment | EC | gene rule | PMID
Citrate Lyase | Citrate => Acetate + Oxaloacetate | cytosol | 4.1.3.6 | BMX69_RS03050 or BMX69_RS03055 or BMX69_RS03045 | -
Oxaloacetate synthase, reversible | Citrate + CoA + H+ <=> Acetyl-CoA + H2O + Oxaloacetate | cytosol | 2.3.3.1, 2.3.3.3, 4.1.3.7 | BMX69_RS19460 or BMX69_RS08290 | -
phosphoenolpyruvate carboxykinase | ATP + Oxaloacetate <=> ADP + CO2 + Phosphoenolpyruvate | cytosol | 4.1.1.49 | BMX69_RS08655 | -
2-oxoglutarate synthase (rev) | CO2 + Reduced ferredoxin + Succinyl-CoA <=> 2-Oxoglutarate + CoA + Oxidized ferredoxin + H+ | cytosol | 1.2.7.3 | BMX69_RS03415 or BMX69_RS03420 | -
succinate dehyrdogenase | FADH2 + Ubiquinone-8 <=> FAD + Ubiquinol-8 | cytosol | 1.3.99.1 | BMX69_RS03490 and unknown gene | -
fumarate reductase | Fumarate + Menaquinol 8 => Menaquinone 8 + Succinate | cytosol | 1.3.99.1 | BMX69_RS03490 or (BMX69_RS03490 and unknown gene) | -
succinate dehydrogenase | FAD + Succinate <=> FADH2 + Fumarate | cytosol | 1.3.5.2 | BMX69_RS03490 and unknown genes | -
fumarate reductase | 2-Demethylmenaquinol 8 + Fumarate => 2-Demethylmenaquinone 8 + Succinate | cytosol | 1.3.99.1 | BMX69_RS03490 or (unknown gene and BMX69_RS03490) | -
succinate dehydrogenase (irreversible) | Ubiquinone-8 + Succinate => Fumarate + Ubiquinol-8 | cytosol | 1.3.5.2 | BMX69_RS03490 or (unknown gene and BMX69_RS03490) | -
fumarate reductase | Fumarate + Ubiquinol-8 => Ubiquinone-8 + Succinate | cytosol | 1.3.99.1 | - | -
Fumarase | Fumarate + H2O <=> L-malate | cytosol | 4.2.1.2 | BMX69_RS13660 or BMX69_RS19830 or BMX69_RS13655 or BMX69_RS19825 | -

Subsystem: Citric acid cycle